(S)-3-hydroxy-3-methylglutaryl-CoA degradation in Anopheles merus

Class: Metabolic intermediate metabolism. Proteins placed by automatic annotation (unreviewed entries).

Sub-pathway: acetoacetate from (S)-3-hydroxy-3-methylglutaryl-CoA
Step 1 of 1: hydroxymethylglutaryl-CoA lyase (EC 4.1.3.4). Genes: AMEM012911 (A0A182VD33)
  (3S)-3-hydroxy-3-methylglutaryl-CoA = acetoacetate + acetyl-CoA [RHEA:24404]
